Organism: Chitinophaga costaii. Proteins placed by automatic annotation (unreviewed entries).

Sub-pathway: 3-deoxy-D-manno-octulosonate from D-ribulose 5-phosphate
Step 2 of 3: 3-deoxy-8-phosphooctulonate synthase (EC 2.5.1.55). Genes: GA0116948_101253 (A0A1C3Z657)
  D-arabinose 5-phosphate + phosphoenolpyruvate + H2O = 3-deoxy-alpha-D-manno-2-octulosonate-8-phosphate + phosphate [RHEA:14053]

Pathway: 3-deoxy-D-manno-octulosonate biosynthesis (carbohydrate biosynthesis) in Chitinophaga costaii.
